Biotin metabolism - Serratia bockelmannii K-L0007
KEGG pathway sboc00780
Organism: Serratia bockelmannii K-L0007
Genes are placed on KEGG's reference pathway by orthology. The organism may not use every step.
Only part of this genome's gene assignments is listed here.
Class: Metabolism > Metabolism of cofactors and vitamins

Reactions:
  Malonyl-[acyl-carrier protein] => Malonyl-[acp] methyl ester. S-Adenosyl-L-methionine + Malonyl-[acyl-carrier protein] <=> S-Adenosyl-L-homocysteine + Malonyl-[acp] methyl ester (R09543, EC 2.1.1.197). Catalysed by malonyl-CoA O-methyltransferase: bioC (ACSJLU_001253).
  Malonyl-[acp] methyl ester => 3-Ketoglutaryl-[acp] methyl ester. Malonyl-[acp] methyl ester + Malonyl-[acyl-carrier protein] <=> 3-Ketoglutaryl-[acp] methyl ester + CO2 + Acyl-carrier protein (R10115, EC 2.3.1.179, 2.3.1.41). Catalysed by 3-oxoacyl-[acyl-carrier-protein] synthase I: fabB (ACSJLU_003487); 3-oxoacyl-[acyl-carrier-protein] synthase II: fabF (ACSJLU_001741), fabF (ACSJLU_001879).
  Glutaryl-[acp] methyl ester => 3-Ketopimeloyl-[acp] methyl ester. Glutaryl-[acp] methyl ester + Malonyl-[acyl-carrier protein] <=> 3-Ketopimeloyl-[acp] methyl ester + CO2 + Acyl-carrier protein (R10119, EC 2.3.1.179, 2.3.1.41). Catalysed by 3-oxoacyl-[acyl-carrier-protein] synthase I: fabB; 3-oxoacyl-[acyl-carrier-protein] synthase II: fabF.
  Pimeloyl-[acyl-carrier protein] methyl ester => Pimeloyl-[acyl-carrier protein]. Pimeloyl-[acyl-carrier protein] methyl ester + H2O <=> Pimeloyl-[acyl-carrier protein] + Methanol (R09725, EC 3.1.1.85). Catalysed by pimeloyl-[acyl-carrier protein] methyl ester esterase: bioH (ACSJLU_004661).
  8-Amino-7-oxononanoate => 7,8-Diaminononanoate. S-Adenosyl-L-methionine + 8-Amino-7-oxononanoate <=> S-Adenosyl-4-methylthio-2-oxobutanoate + 7,8-Diaminononanoate (R03231, EC 2.6.1.62). Catalysed by adenosylmethionine---8-amino-7-oxononanoate aminotransferase: bioA (ACSJLU_001250).
  7,8-Diaminononanoate => Dethiobiotin. ATP + 7,8-Diaminononanoate + CO2 <=> ADP + Orthophosphate + Dethiobiotin (R03182, EC 6.3.3.3). Catalysed by dethiobiotin synthetase: bioD (ACSJLU_001254), bioD (ACSJLU_002265).
  8-Amino-7-(carboxyamino)nonanoate => Dethiobiotin. 8-Amino-7-(carboxyamino)nonanoate + ATP <=> Dethiobiotin + ADP + Orthophosphate (R12934, EC 6.3.3.3). Catalysed by dethiobiotin synthetase: bioD.
